Fatty acid beta-oxidation in Desulfitobacterium metallireducens DSM 15288

Class: Lipid metabolism. Proteins placed by automatic annotation (unreviewed entries).

Member: 3-hydroxyacyl-CoA dehydrogenase (EC 1.1.1.35). Genes: DESME_14640 (W0EFY9)
  a (3S)-3-hydroxyacyl-CoA + NAD(+) = a 3-oxoacyl-CoA + NADH + H(+) [RHEA:22432]
